# Thermospira aquatica F1F22

Carbohydrate-active enzymes of this genome, by CAZy family (locus or protein name [GenBank protein]).
Taxonomy ID: 2828656
Lineage: cellular organisms; Bacteria; Pseudomonadati; Spirochaetota; Spirochaetia; Brevinematales; Thermospiraceae; Thermospira
Glycoside Hydrolases (GH) in 32 proteins; GlycosylTransferases (GT) in 37 proteins; Carbohydrate Esterases (CE) in 1 proteins; Carbohydrate-Binding Modules (CBM) in 19 proteins

GH1
  KDW03_09230 [URA09660.1]
GH13
  KDW03_11765 [URA10139.1]
  KDW03_05505 [URA11253.1]
  KDW03_04960 [URA11147.1]
  KDW03_03995 [URA10974.1]
  KDW03_11385 [URA10067.1]
  KDW03_10820 [URA09956.1]
  KDW03_01370 [URA10480.1]
  KDW03_08950 [URA09610.1]
  KDW03_12215 [URA11402.1]
  KDW03_04115 [URA10995.1]
  KDW03_06110 [URA09080.1]
GH23
  KDW03_09275 [URA09667.1]
  KDW03_03170 [URA10820.1]
  KDW03_02990 [URA10785.1]
GH31
  KDW03_05280 [URA11208.1]
GH36
  KDW03_09250 [URA09664.1]
GH53
  KDW03_02385 [URA10672.1]
GH57
  KDW03_10400 [URA09880.1]
GH77
  KDW03_08125 (MalQ) [URA09454.1]
GH133
  KDW03_08085 [URA09446.1]
GHnc
  KDW03_09820 [URA09769.1]
GT2
  KDW03_09435 [URA09697.1]
  KDW03_09425 [URA09695.1]
  KDW03_04915 [URA11140.1]
  KDW03_03275 [URA10840.1]
  KDW03_03390 [URA10863.1]
  KDW03_03360 [URA10857.1]
  KDW03_03335 [URA10852.1]
  KDW03_01840 [URA10569.1]
  KDW03_03405 [URA10866.1]
  KDW03_03370 [URA10859.1]
  KDW03_07170 [URA09279.1]
GT4
  KDW03_00645 [URA10345.1]
  KDW03_03415 [URA10868.1]
  KDW03_05215 [URA11195.1]
  KDW03_02770 [URA10743.1]
  KDW03_03325 [URA10850.1]
  KDW03_03385 [URA10862.1]
  KDW03_03320 [URA10849.1]
  KDW03_10270 [URA09854.1]
  KDW03_03410 [URA10867.1]
  KDW03_09440 [URA09698.1]
  KDW03_07005 [URA09250.1]
GT5
  KDW03_08030 (GlgA) [URA09435.1]
GT19
  KDW03_05265 (LpxB) [URA11205.1]
GT20
  KDW03_07000 [URA09249.1]
GT26
  KDW03_08040 [URA09437.1]
GT28
  KDW03_05530 [URA11258.1]
  KDW03_04280 [URA11026.1]
GT35
  KDW03_08020 (fragment) [URA09433.1]
GT51
  KDW03_09065 [URA09629.1]
  KDW03_07525 (fragment) [URA09336.1]
  KDW03_06695 [URA09193.1]
GT56
  KDW03_03295 [URA10844.1]
GT117
  KDW03_03700 (fragment) [URA10917.1]
GT119
  KDW03_01030 (RodA) [URA10417.1]
  KDW03_06975 (FtsW) [URA09244.1]
  KDW03_10280 (FtsW) [URA09856.1]
CE11
  KDW03_00045 (LpxC) [URA10235.1]
CBM4+GH148
  KDW03_08850 [URA09590.1]
CBM25+GH13
  KDW03_00100 [URA10245.1]
CBM26+CBM48+GH13
  KDW03_03010 [URA10789.1]
CBM26+GH13
  KDW03_10805 [URA09953.1]
CBM34+GH13
  KDW03_05285 (fragment) [URA11209.1]
  KDW03_07030 [URA09254.1]
CBM35
  KDW03_12235 [URA10226.1]
CBM48
  KDW03_11540 [URA10096.1]
  KDW03_08510 [URA09526.1]
  KDW03_00430 [URA10306.1]
  KDW03_07585 [URA09348.1]
CBM48+GH13
  KDW03_05170 (GlgX) [URA11187.1]
  KDW03_03110 [URA10809.1]
  KDW03_10335 (GlgB) [URA09867.1]
  KDW03_06090 [URA09076.1]
CBM50
  KDW03_09675 [URA09742.1]
CBM50+CBM50
  KDW03_08175 [URA09464.1]
CBM50+CBM50+CBM50
  KDW03_07690 [URA09369.1]